Ascorbate and aldarate metabolism - Sphingobacterium psychroaquaticum
KEGG pathway spsc00053
Organism: Sphingobacterium psychroaquaticum (Prokaryotes > Bacteria > Bacteroidota > Sphingobacterium)
The steps and any description are KEGG's general ones. This genome's genes are matched to them by orthology.
Class: Metabolism > Carbohydrate metabolism

UDP-GlcA/GalA biosynthesis, UDP-Glc => UDP-GlcA => UDP-GalA (module M00999, complete in this genome):
(1) UDP-glucose => UDP-glucuronate. UDP-glucose + H2O + 2 NAD+ <=> UDP-glucuronate + 2 NADH + 2 H+ (R00286, EC 1.1.1.22). Catalysed by UDPglucose 6-dehydrogenase: E2P86_01125, E2P86_01330.
(2) UDP-glucuronate <=> UDP-D-galacturonate (R01385, EC 5.1.3.6). Catalysed by UDP-glucuronate 4-epimerase: E2P86_01130.

Further reactions:
* L-Gulonate <=> L-Gulono-1,4-lactone. L-Gulono-1,4-lactone + H2O <=> L-Gulonate (R02933, EC 3.1.1.17). Catalysed by gluconolactonase: E2P86_07380.
* L-Xylulose 5-phosphate => L-Ribulose 5-phosphate. L-Ribulose 5-phosphate <=> L-Xylulose 5-phosphate (R03244, EC 5.1.3.22). Catalysed by L-ribulose-5-phosphate 3-epimerase: E2P86_05365.
* L-Ribulose 5-phosphate <=> D-Xylulose 5-phosphate (R05850, EC 5.1.3.4). Catalysed by L-ribulose-5-phosphate 4-epimerase: E2P86_06375.
* D-Glucuronolactone <=> D-Glucarate. D-Glucuronolactone + NAD+ + 2 H2O <=> D-Glucarate + NADH + H+ (R02957, EC 1.2.1.3). Catalysed by aldehyde dehydrogenase (NAD+): E2P86_05450.
* 2,5-Dioxopentanoate <=> 2-Oxoglutarate. 2,5-Dioxopentanoate + NADP+ + H2O <=> 2-Oxoglutarate + NADPH + H+ (R00264, EC 1.2.1.26, 1.2.1.3). Catalysed by aldehyde dehydrogenase (NAD+): E2P86_05450; 2,5-dioxopentanoate dehydrogenase: E2P86_12485.

Modules complete in this genome:
* UDP-GlcA/GalA biosynthesis, UDP-Glc => UDP-GlcA => UDP-GalA (M00999)
